Photosynthesis > photophosphorylation > photosystem II > assembly > assembly factor (LPA2)
Miscanthus sinensis, MapMan bin assignment (PLAZA 5.0)

Identifier: 1.1.1.3.2
Parent bin: Photosynthesis > photophosphorylation > photosystem II > assembly

Genes assigned to this bin (2):
- Misin07G021800
- Misin08G019900
